Organism: Sisymbrium irio
Source: PlantRegMap
Method: promoter motif matches that lie in conserved elements or pass the FunTFBS conservation filter

Targets with a functional binding site (FunTFBS) (45):
676730200, 676745972, 676735096, 676710088, 676746166, 676737864, 676792490, 676709914, 676782174, 676790666, 676725824, 676747636, 676748978, 676721502, 676723426, 676744846, 676775346, 676779536, 676768258, 676710060, 676713170, 676784550, 676759750, 676737842, 676748576,
676712584, 676712662, 676733448, 676731346, 676721332, 676746096, 676736992, 676741652, 676726044, 676754360, 676754362, 676726066, 676752214, 676788580, 676759994, 676728590, 676709912, 676723248, 676762064, 676757128

Targets with a motif in a conserved element (690):
676754866, 676781040, 676730978, 676717968, 676755304, 676752086, 676752916, 676759324, 676748900, 676772434, 676718006, 676741274, 676720812, 676719420, 676735542, 676773246, 676720242, 676727982, 676751350, 676725850, 676764966, 676714344, 676724516, 676733716, 676751974,
676719490, 676786192, 676743834, 676727924, 676739356, 676779302, 676736230, 676740294, 676743082, 676745428, 676731234, 676776714, 676776608, 676758002, 676725376, 676728212, 676785542, 676725892, 676713826, 676767726, 676764916, 676731414, 676789188, 676742310, 676750710,
676760678, 676721752, 676742772, 676739364, 676794374, 676725448, 676733590, 676781452, 676718070, 676764746, 676741686, 676766050, 676727248, 676777770, 676745698, 676719380, 676779906, 676786190, 676763042, 676716704, 676781778, 676718248, 676734936, 676729098, 676756378,
676751560, 676766464, 676774660, 676748432, 676752064, 676784716, 676733496, 676729138, 676735772, 676734518, 676791428, 676783006, 676729446, 676776254, 676751548, 676747208, 676732984, 676717350, 676742182, 676737670, 676752026, 676708332, 676715624, 676760202, 676745956,
676740444, 676773278, 676784608, 676717450, 676750326, 676766542, 676712770, 676747708, 676773734, 676749830, 676757732, 676744202, 676790996, 676709312, 676709632, 676753642, 676716508, 676726998, 676717846, 676732374, 676729440, 676761266, 676775294, 676752918, 676710832,
676760026, 676792636, 676757748, 676785306, 676734520, 676783600, 676749026, 676748534, 676763448, 676776256, 676743184, 676709540, 676777776, 676744940, 676748440, 676754540, 676741656, 676714386, 676749474, 676717246, 676763516, 676742818, 676754604, 676739372, 676789988,
676737600, 676781780, 676759330, 676768874, 676782988, 676735718, 676731836, 676784034, 676733142, 676751352, 676743314, 676776022, 676749526, 676782640, 676741446, 676783140, 676764952, 676723748, 676780112, 676717810, 676784338, 676758378, 676762358, 676756944, 676717304,
676762318, 676735196, 676758496, 676725884, 676744218, 676731280, 676731450, 676786624, 676742190, 676781126, 676730474, 676718598, 676774168, 676731116, 676735048, 676725962, 676727766, 676766108, 676766736, 676739438, 676788258, 676780670, 676737144, 676773284, 676719410,
676769434, 676727010, 676715106, 676768788, 676731846, 676755916, 676714836, 676750664, 676764136, 676744268, 676774580, 676767216, 676794100, 676723544, 676788572, 676726942, 676779398, 676714682, 676784684, 676743946, 676731200, 676738150, 676712744, 676745750, 676770548,
676727270, 676763416, 676754760, 676718400, 676765360, 676731092, 676713276, 676756238, 676723354, 676740464, 676749254, 676782648, 676710108, 676780668, 676728738, 676754144, 676762334, 676760670, 676739224, 676746114, 676707778, 676715626, 676765098, 676713172, 676723628,
676729128, 676763046, 676767658, 676779588, 676731256, 676726842, 676759166, 676717786, 676752838, 676757962, 676740354, 676712050, 676779498, 676786626, 676769964, 676721412, 676746408, 676752570, 676752486, 676751940, 676739572, 676753560, 676729418, 676745754, 676731806,
676751944, 676789072, 676729502, 676731316, 676767462, 676712558, 676719376, 676718140, 676788194, 676772158, 676747874, 676718022, 676726940, 676773342, 676743114, 676745504, 676776106, 676786300, 676742952, 676788868, 676719124, 676751504, 676746162, 676731808, 676730420,
676755212, 676777826, 676771996, 676782194, 676733514, 676726206, 676759724, 676760604, 676773756, 676740512, 676726250, 676786298, 676726112, 676710110, 676734362, 676759222, 676733348, 676763510, 676791844, 676742988, 676753442, 676743318, 676730924, 676708676, 676736364,
676726124, 676716724, 676724546, 676752456, 676748566, 676760366, 676760364, 676737772, 676729060, 676725576, 676757354, 676749490, 676746372, 676772606, 676754976, 676755358, 676776120, 676757672, 676743462, 676752428, 676786342, 676779332, 676788070, 676732606, 676750730,
676731068, 676751650, 676750044, 676753448, 676717864, 676781216, 676713798, 676718260, 676782464, 676756440, 676737544, 676751116, 676721028, 676794188, 676740558, 676764960, 676766894, 676731838, 676785310, 676710464, 676725176, 676752424, 676708966, 676727144, 676792418,
676754354, 676751100, 676720832, 676728338, 676718254, 676791504, 676710864, 676783698, 676762330, 676747700, 676719940, 676766620, 676709304, 676747540, 676763048, 676747742, 676748514, 676780090, 676734080, 676728476, 676770180, 676772240, 676743496, 676786308, 676744258,
676709314, 676757122, 676779400, 676724150, 676764914, 676725882, 676731198, 676778196, 676750096, 676735430, 676727626, 676723384, 676766190, 676743036, 676737142, 676728152, 676767176, 676720604, 676734046, 676735032, 676792934, 676782076, 676790482, 676734888, 676754900,
676786310, 676735710, 676752504, 676777764, 676723504, 676763560, 676731308, 676756218, 676783622, 676753534, 676780182, 676731106, 676720578, 676760564, 676762352, 676772198, 676726216, 676752002, 676780600, 676752626, 676708110, 676730932, 676776920, 676717682, 676716270,
676775290, 676713530, 676724722, 676735632, 676732404, 676766420, 676721534, 676765190, 676735716, 676776672, 676781768, 676789320, 676708790, 676730172, 676727918, 676723352, 676709306, 676725896, 676715270, 676782686, 676748238, 676743894, 676709768, 676784150, 676754250,
676786254, 676740554, 676712734, 676751102, 676724692, 676734448, 676758868, 676732716, 676740684, 676779280, 676714992, 676788158, 676743948, 676759208, 676725958, 676745716, 676739556, 676734680, 676788616, 676764990, 676744206, 676726114, 676714174, 676792246, 676726554,
676785670, 676753122, 676752650, 676785194, 676760272, 676743366, 676746690, 676759308, 676771126, 676784706, 676752906, 676765362, 676709378, 676789922, 676786468, 676721228, 676720824, 676723574, 676754440, 676711322, 676707854, 676782040, 676737374, 676761712, 676770530,
676731676, 676724088, 676718664, 676744092, 676773652, 676748944, 676721426, 676708964, 676716948, 676712646, 676743974, 676764260, 676770566, 676743124, 676726384, 676745752, 676750716, 676718026, 676713238, 676720960, 676737668, 676784502, 676772150, 676753358, 676776280,
676756060, 676725500, 676718016, 676778134, 676787712, 676715414, 676737404, 676740348, 676721594, 676783230, 676776998, 676738046, 676785970, 676794144, 676785214, 676732592, 676716628, 676748974, 676728460, 676735526, 676754614, 676708234, 676772208, 676765756, 676739350,
676723650, 676727472, 676754438, 676771796, 676773038, 676755902, 676774564, 676727964, 676742136, 676785674, 676724690, 676737304, 676779598, 676771490, 676789206, 676743316, 676753450, 676773288, 676722924, 676775288, 676708530, 676768984, 676754924, 676734076, 676752928,
676722926, 676739698, 676752854, 676792420, 676708678, 676772822, 676725330, 676789178, 676785526, 676740430, 676753404, 676753292, 676753332, 676780912, 676765100, 676759692, 676735584, 676712724, 676781676, 676726126, 676783690, 676748456, 676723486, 676743302, 676777676,
676757138, 676787876, 676722144, 676776086, 676714688, 676745600, 676781654, 676734678, 676716570, 676743400, 676777558, 676716650, 676721324, 676721186, 676738480, 676760820, 676789670, 676789234, 676714370, 676749324, 676785926, 676760876, 676743836, 676745430, 676718370,
676723102, 676788172, 676753020, 676740638, 676761822, 676736458, 676784714, 676754952, 676737878, 676733972, 676732044, 676749406, 676755608, 676729560, 676728296, 676754868, 676747898, 676715536, 676771816, 676743950, 676783094, 676781304, 676753778, 676733732, 676760668,
676733950, 676727174, 676745666, 676740488, 676787810, 676755782, 676771736, 676794040, 676727268, 676769344, 676752816, 676722186, 676757126, 676745028, 676747204

Regulon: 676721228 targets
